A KEGG organism pathway
Organism: Drosophila sechellia (Eukaryotes > Animals > Insects > Diptera)
The steps and any description are KEGG's general ones. This genome's genes are matched to them by orthology.

Reactions:
* 1-Phosphatidyl-D-myo-inositol => (GlcNAc)1 (Ino-P)1. UDP-N-acetyl-D-glucosamine + 1-Phosphatidyl-D-myo-inositol <=> UDP + G00143 (R05916, EC 2.4.1.198). Catalysed by phosphatidylinositol N-acetylglucosaminyltransferase subunit A: PIG-A (6609679); phosphatidylinositol N-acetylglucosaminyltransferase subunit C: PIG-C (6610620).

This pathway is Glycosylphosphatidylinositol (GPI)-anchor biosynthesis - Drosophila sechellia.
KEGG pathway dse00563
Class: Metabolism > Glycan biosynthesis and metabolism

Cell surface proteins can be attached to the cell membrane via the glycolipid structure called glycosylphosphatidylinositol (GPI) anchor. Hundreds of GPI-anchored proteins have been identified in many eukaryotes ranging from protozoa and fungi to mammals. All protein-linked GPI anchors share a common core structure, characterized by the substructure Man (a1-4) GlcN (a1-6) myo-inositol-1P-lipid. Biosynthesis of GPI anchors proceeds in three stages: (i) preassembly of a GPI precursor in the ER membrane, (ii) attachment of the GPI to the C-terminus of a newly synthesized protein in the lumen of the ER, and (iii) lipid remodeling and/or carbohydrate side-chain modifications in the ER and the Golgi. Defects of GPI anchor biosynthesis gene result in a genetic disorder, paroxysmal nocturnal hemoglobinuria.

Modules complete in this genome:
* GPI-anchor remodeling (M00983)
